Glycine biosynthesis in Cardiobacterium hominis ATCC 15826

Class: Amino-acid biosynthesis. Proteins placed by automatic annotation (unreviewed entries).

Sub-pathway: glycine from L-serine
Step 1 of 1: glycine hydroxymethyltransferase (EC 2.1.2.1). Genes: glyA (HMPREF0198_2273, C8NCP5)
  (6R)-5,10-methylene-5,6,7,8-tetrahydrofolate + glycine + H2O = (6S)-5,6,7,8-tetrahydrofolate + L-serine [RHEA:15481]
